# Protein modification > glycosylation > O-linked glycosylation > hydroxyproline O-linked glycosylation > arabinosyltransferase (XEG113)

Organism: Selaginella moellendorffii
Source: MapMan bin assignment (PLAZA 5.0)

Genes assigned to this bin (1):
- SMO329G0009

Identifier: 18.1.2.1.3
Parent bin: Protein modification > glycosylation > O-linked glycosylation > hydroxyproline O-linked glycosylation
